Organism: Actinidia chinensis
Source: MapMan bin assignment (PLAZA 5.0)

Genes assigned to this bin (1):
- Actinidia12783

MapMan bin: Phytohormone action > abscisic acid > biosynthesis > xanthoxin oxidase molybdopterin sulfurase (ABA3)
Identifier: 11.1.1.6
Parent bin: Phytohormone action > abscisic acid > biosynthesis
